# Cell cycle organisation > DNA replication > preinitiation > MCM replicative DNA helicase complex > associated component BICE1

Organism: Trifolium pratense
Source: MapMan bin assignment (PLAZA 5.0)

Genes assigned to this bin (1):
- TPR.G33233

Identifier: 13.2.1.2.8
Parent bin: Cell cycle organisation > DNA replication > preinitiation > MCM replicative DNA helicase complex
